Organism: Brassica oleracea
Source: MapMan bin assignment (PLAZA 5.0)

Genes assigned to this bin (21):
BolC1t00547H, BolC1t01094H, BolC1t02186H, BolC1t02187H, BolC1t02599H, BolC2t07678H, BolC2t10868H, BolC2t12108H, BolC3t14037H, BolC3t20981H, BolC7t44877H, BolC7t45396H, BolC7t45986H, BolC7t46389H, BolC9t53642H, BolC9t54632H, BolC9t55807H, BolC9t57550H, BolC9t57842H, BolC9t57845H, BolC9t58446H

MapMan bin: Multi-process regulation > calcium-dependent signalling > CBL-CIPK calcium sensor and kinase complex > calcium sensor (CBL)
Identifier: 27.7.6.1
Parent bin: Multi-process regulation > calcium-dependent signalling > CBL-CIPK calcium sensor and kinase complex
